Organism: Mus musculus (translated from human by orthology)
Evidence: text mining, prediction, high-throughput screens or automatic expansion of pathway diagrams; not curated as such by hand

Text-mined or predicted regulation:
1. Transcription factors without a cited paper, each regulates transcription of [this gene product]: Ctcf, E2f4, Egr1, Ets1, Fos, Stat1 [PAZAR, DoRothEA confidence D]; Ehf [JASPAR, ReMap, DoRothEA confidence C]; Elk1, Setdb1, Sp2, Tfdp1, Zbtb11 [ReMap, DoRothEA confidence D]; Zeb1 [ENCODE-proximal]

Target: Zfp62
Identifier: Q8C827
Protein name: Zinc finger protein 62